Tmcc1
Organism: Rattus norvegicus (translated from human by orthology)
Identifier: A0A8I6ABR1

Regulation collected from pathway and interaction resources:
A0A0G2JSI8 regulates transcription of Tmcc1 [HTRIdb; PMID 20610535]
A6HC66 regulates transcription of Tmcc1 [HTRIdb; PMID 19828020]